Lelliottia_amnigena_S47_bc47_testmultiplegenomes (TheMEMOLab/SalmonMicrobialGenomeAtlas_SMGA): Glycine, serine and threonine metabolism
Organism: Lelliottia amnigena
28 reactions and 42 genes.
The model file names no subsystems; reactions are grouped by the subsystem or pathway that their identifiers have in BiGG, VMH, KEGG or MetaCyc, so a group may be only a fragment of its pathway.

1. D serine ammonia lyase, EC 4.3.1.18
   D-Serine => Ammonium + Pyruvate  (cytosol)
   Genes: Lelliottia_amnigena_S47_bc47__testmultiplegenomes.RAST.CDS.3865

2. ATP L aspartate 4 phosphotransferase, EC 2.7.2.4
   ATP + L-Aspartate <=> ADP + 4-Phospho-L-aspartate  (cytosol)
   Genes: Lelliottia_amnigena_S47_bc47__testmultiplegenomes.RAST.CDS.3593 or Lelliottia_amnigena_S47_bc47__testmultiplegenomes.RAST.CDS.3592 or Lelliottia_amnigena_S47_bc47__testmultiplegenomes.RAST.CDS.3195 or Lelliottia_amnigena_S47_bc47__testmultiplegenomes.RAST.CDS.4039

3. L Aspartate 4 semialdehyde NADP plus oxidoreductase phosphorylating, EC 1.2.1.11
   H+ + NADPH + 4-Phospho-L-aspartate => Phosphate + NADP+ + L-Aspartate 4-semialdehyde  (cytosol)
   Genes: Lelliottia_amnigena_S47_bc47__testmultiplegenomes.RAST.CDS.4271

4. L Homoserine NAD plus oxidoreductase, EC 1.1.1.3
   NAD+ + L-Homoserine <=> H+ + NADH + L-Aspartate 4-semialdehyde  (cytosol)
   Genes: Lelliottia_amnigena_S47_bc47__testmultiplegenomes.RAST.CDS.3195 or Lelliottia_amnigena_S47_bc47__testmultiplegenomes.RAST.CDS.4039

5. L homoserine NADP plus oxidoreductase, EC 1.1.1.3
   NADP+ + L-Homoserine <=> H+ + NADPH + L-Aspartate 4-semialdehyde  (cytosol)
   Genes: Lelliottia_amnigena_S47_bc47__testmultiplegenomes.RAST.CDS.4039 or Lelliottia_amnigena_S47_bc47__testmultiplegenomes.RAST.CDS.3195

6. O phospho L serine phosphohydrolase, EC 3.1.3.3
   H2O + O-Phospho-L-serine => Phosphate + L-Serine  (cytosol)
   Genes: Lelliottia_amnigena_S47_bc47__testmultiplegenomes.RAST.CDS.3215

7. L serine ammonia lyase, EC 4.2.1.13, 4.3.1.17, 4.3.1.19
   L-Serine => Ammonium + Pyruvate  (cytosol)
   Genes: ((Lelliottia_amnigena_S47_bc47__testmultiplegenomes.RAST.CDS.894 or Lelliottia_amnigena_S47_bc47__testmultiplegenomes.RAST.CDS.895 or Lelliottia_amnigena_S47_bc47__testmultiplegenomes.RAST.CDS.893 or Lelliottia_amnigena_S47_bc47__testmultiplegenomes.RAST.CDS.4967) and (Lelliottia_amnigena_S47_bc47__testmultiplegenomes.RAST.CDS.894 or Lelliottia_amnigena_S47_bc47__testmultiplegenomes.RAST.CDS.4967 or Lelliottia_amnigena_S47_bc47__testmultiplegenomes.RAST.CDS.895 or Lelliottia_amnigena_S47_bc47__testmultiplegenomes.RAST.CDS.893)) or (Lelliottia_amnigena_S47_bc47__testmultiplegenomes.RAST.CDS.4591 or Lelliottia_amnigena_S47_bc47__testmultiplegenomes.RAST.CDS.4593 or Lelliottia_amnigena_S47_bc47__testmultiplegenomes.RAST.CDS.4592) or Lelliottia_amnigena_S47_bc47__testmultiplegenomes.RAST.CDS.4069

8. 5 10 Methylenetetrahydrofolate glycine hydroxymethyltransferase, EC 2.1.2.1
   H2O + Glycine + 5,10-Methylenetetrahydrofolate <=> L-Serine + 5,6,7,8-Tetrahydrofolate  (cytosol)
   Genes: Lelliottia_amnigena_S47_bc47__testmultiplegenomes.RAST.CDS.117

9. L serine hydro lyase adding 1 C indol 3 ylglycerol 3 phosphate L tryptophan and glyceraldehyde 3 phosphate forming, EC 4.2.1.20
   L-Serine + C'-(3-Indolyl)-glycerol 3-phosphate => H2O + L-Tryptophan + Glyceraldehyde 3-phosphate  (cytosol)
   Genes: Lelliottia_amnigena_S47_bc47__testmultiplegenomes.RAST.CDS.1097 and (Lelliottia_amnigena_S47_bc47__testmultiplegenomes.RAST.CDS.1098 or Lelliottia_amnigena_S47_bc47__testmultiplegenomes.RAST.CDS.1099)

10. L serine hydro lyase adding homocysteine L cystathionine forming, EC 4.2.1.22
   L-Homocysteine + L-Serine <=> H2O + L-Cystathionine  (cytosol)
   Genes: Lelliottia_amnigena_S47_bc47__testmultiplegenomes.RAST.CDS.1848

11. L cystathionine cysteine lyase deaminating 2 oxobutanoate forming, EC 4.4.1.1
   H2O + L-Cystathionine => Ammonium + L-Cysteine + 2-Oxobutanoate  (cytosol)
   Genes: Lelliottia_amnigena_S47_bc47__testmultiplegenomes.RAST.CDS.1849

12. S aminomethyldihydrolipoylprotein 6S tetrahydrofolate aminomethyltransferase ammonia forming, EC 2.1.2.10
   5,6,7,8-Tetrahydrofolate + S Aminomethyldihydrolipoylprotein => Ammonium + 5,10-Methylenetetrahydrofolate + Dihydrolipolprotein  (cytosol)
   Genes: Lelliottia_amnigena_S47_bc47__testmultiplegenomes.RAST.CDS.4866 and Lelliottia_amnigena_S47_bc47__testmultiplegenomes.RAST.CDS.4867

13. dihydrolipoylprotein NAD plus oxidoreductase, EC 1.8.1.4
   NAD+ + Dihydrolipolprotein <=> H+ + NADH + Lipoylprotein  (cytosol)
   Genes: Lelliottia_amnigena_S47_bc47__testmultiplegenomes.RAST.CDS.3074

14. glycine lipoylprotein oxidoreductase decarboxylating and acceptor aminomethylating, EC 1.4.4.2
   H+ + Glycine + Lipoylprotein => CO2 + S Aminomethyldihydrolipoylprotein  (cytosol)
   Genes: Lelliottia_amnigena_S47_bc47__testmultiplegenomes.RAST.CDS.4868

15. D Glycerate NAD plus 2 oxidoreductase, EC 1.1.1.26, 1.1.1.29, 1.1.1.81
   NAD+ + glyc_R <=> H+ + NADH + Hydroxypyruvate  (cytosol)
   Genes: Lelliottia_amnigena_S47_bc47__testmultiplegenomes.RAST.CDS.2144 or Lelliottia_amnigena_S47_bc47__testmultiplegenomes.RAST.CDS.2145

16. ATP R glycerate 3 phosphotransferase, EC 2.7.1.31
   ATP + glyc_R => H+ + ADP + 3-Phospho-D-glycerate  (cytosol)
   Genes: Lelliottia_amnigena_S47_bc47__testmultiplegenomes.RAST.CDS.4980

17. 3 Phospho D glycerate NAD plus 2 oxidoreductase, EC 1.1.1.95
   NAD+ + 3-Phospho-D-glycerate <=> H+ + NADH + 3-Phosphohydroxypyruvate  (cytosol)
   Genes: Lelliottia_amnigena_S47_bc47__testmultiplegenomes.RAST.CDS.4857

18. 3 Phosphoserine 2 oxoglutarate aminotransferase, EC 2.6.1.52
   2-Oxoglutarate + O-Phospho-L-serine <=> L-Glutamate + 3-Phosphohydroxypyruvate  (cytosol)
   Genes: Lelliottia_amnigena_S47_bc47__testmultiplegenomes.RAST.CDS.2288 or Lelliottia_amnigena_S47_bc47__testmultiplegenomes.RAST.CDS.2289

19. ATP L homoserine O phosphotransferase, EC 2.7.1.39
   ATP + L-Homoserine => H+ + ADP + O-Phospho-L-homoserine  (cytosol)
   Genes: Lelliottia_amnigena_S47_bc47__testmultiplegenomes.RAST.CDS.3194

20. O phospho L homoserine phosphate lyase adding waterL threonine forming, EC 4.2.3.1, 4.2.99.2
   H2O + O-Phospho-L-homoserine => Phosphate + L-Threonine  (cytosol)
   Genes: Lelliottia_amnigena_S47_bc47__testmultiplegenomes.RAST.CDS.3193

21. L threonine acetaldehyde lyase glycine forming, EC 4.1.2.5
   L-Threonine <=> Acetaldehyde + Glycine  (cytosol)
   Genes: Lelliottia_amnigena_S47_bc47__testmultiplegenomes.RAST.CDS.2339

22. L Allothreonine acetaldehyde lyase, EC 4.1.2.48, 4.1.2.49, 4.1.2.5
   L-Allo-threonine <=> Acetaldehyde + Glycine  (cytosol)
   Genes: Lelliottia_amnigena_S47_bc47__testmultiplegenomes.RAST.CDS.2339

23. Acetyl CoA glycine C acetyltransferase, EC 2.3.1.29
   Acetyl-CoA + Glycine => CoA + L-2-Amino-3-oxobutanoate  (cytosol)
   Genes: Lelliottia_amnigena_S47_bc47__testmultiplegenomes.RAST.CDS.3737 or Lelliottia_amnigena_S47_bc47__testmultiplegenomes.RAST.CDS.3736

24. L threonine NAD plus oxidoreductase, EC 1.1.1.103
   NAD+ + L-Threonine <=> H+ + NADH + L-2-Amino-3-oxobutanoate  (cytosol)
   Genes: Lelliottia_amnigena_S47_bc47__testmultiplegenomes.RAST.CDS.3735

25. succinyl CoA glycine C succinyltransferase decarboxylating, EC 2.3.1.37
   H+ + Glycine + Succinyl-CoA => CO2 + 5-Amino-4-oxopentanoate + CoA  (cytosol)
   Genes: unknown gene

26. L threonine ammonia lyase 2 oxobutanoate forming, EC 4.3.1.19
   L-Threonine => Ammonium + 2-Oxobutanoate  (cytosol)
   Genes: (Lelliottia_amnigena_S47_bc47__testmultiplegenomes.RAST.CDS.4592 or Lelliottia_amnigena_S47_bc47__testmultiplegenomes.RAST.CDS.4593 or Lelliottia_amnigena_S47_bc47__testmultiplegenomes.RAST.CDS.4591) or Lelliottia_amnigena_S47_bc47__testmultiplegenomes.RAST.CDS.4069

27. aminoacetone oxygen oxidoreductasedeaminating, EC 1.4.3.21, 1.4.3.4
   H2O + O2 + Aminoacetone => Ammonium + Hydrogen peroxide + Methylglyoxal  (cytosol)
   Genes: Lelliottia_amnigena_S47_bc47__testmultiplegenomes.RAST.CDS.2204

28. R08557, EC 1.1.1.1
   NAD+ + Choline <=> H+ + NADH + Betaine aldehyde  (cytosol)
   Genes: Lelliottia_amnigena_S47_bc47__testmultiplegenomes.RAST.CDS.1000 or Lelliottia_amnigena_S47_bc47__testmultiplegenomes.RAST.CDS.4495 or Lelliottia_amnigena_S47_bc47__testmultiplegenomes.RAST.CDS.3705 or Lelliottia_amnigena_S47_bc47__testmultiplegenomes.RAST.CDS.1891